Organism: Chitinophaga varians. Proteins placed by automatic annotation (unreviewed entries).

Sub-pathway: AMP from IMP
Step 1 of 2: adenylosuccinate synthase (EC 6.3.4.4). Genes: purA (HGH92_07390, A0A847RTE2)
  IMP + L-aspartate + GTP = N(6)-(1,2-dicarboxyethyl)-AMP + GDP + phosphate + 2 H(+) [RHEA:15753]
Step 2 of 2: adenylosuccinate lyase (EC 4.3.2.2). Genes: purB (HGH92_28115, A0A847S1H3)
  (2S)-2-[5-amino-1-(5-phospho-beta-D-ribosyl)imidazole-4-carboxamido]succinate = 5-amino-1-(5-phospho-beta-D-ribosyl)imidazole-4-carboxamide + fumarate [RHEA:23920]
  N(6)-(1,2-dicarboxyethyl)-AMP = fumarate + AMP [RHEA:16853]

Pathway: AMP biosynthesis via de novo pathway (purine metabolism) in Chitinophaga varians.
